Pentose phosphate pathway - Mixta gaviniae
KEGG pathway pgz00030
Organism: Mixta gaviniae (Prokaryotes > Bacteria > Enterobacteria > Mixta)
Genes are placed on KEGG's reference pathway by orthology. The organism may not use every step.
Class: Metabolism > Carbohydrate metabolism

The pentose phosphate pathway is a process of glucose turnover that produces NADPH as reducing equivalents and pentoses as essential parts of nucleotides. There are two different phases in the pathway. One is irreversible oxidative phase in which glucose-6P is converted to ribulose-5P by oxidative decarboxylation, and NADPH is generated. The other is reversible non-oxidative phase in which phosphorylated sugars are interconverted to generate xylulose-5P, ribulose-5P, and ribose-5P. Phosphoribosyl pyrophosphate (PRPP) formed from ribose-5P is an activated compound used in the biosynthesis of histidine and purine/pyrimidine nucleotides. This pathway map also shows the Entner-Doudoroff pathway where 6-P-gluconate is dehydrated and then cleaved into pyruvate and glyceraldehyde-3P.

[Pentose phosphate pathway (Pentose phosphate cycle) (module M00004, complete in this genome)]
Step 1: beta-D-Glucose 6-phosphate => D-Glucono-1,5-lactone 6-phosphate. beta-D-Glucose 6-phosphate + NADP+ <=> D-Glucono-1,5-lactone 6-phosphate + NADPH + H+ (R02736, EC 1.1.1.363, 1.1.1.49). Catalysed by glucose-6-phosphate 1-dehydrogenase: zwf (C2E15_06215), zwf (C2E15_12170). Alternatively: beta-D-Glucose 6-phosphate + NAD+ <=> D-Glucono-1,5-lactone 6-phosphate + NADH + H+ (R10907, EC 1.1.1.363). Catalysed by glucose-6-phosphate 1-dehydrogenase: zwf.
Step 2: D-Glucono-1,5-lactone 6-phosphate => 6-Phospho-D-gluconate. D-Glucono-1,5-lactone 6-phosphate + H2O <=> 6-Phospho-D-gluconate (R02035, EC 3.1.1.31). Catalysed by 6-phosphogluconolactonase: C2E15_06905, C2E15_18410.
Step 3: 6-Phospho-D-gluconate => D-Ribulose 5-phosphate. 6-Phospho-D-gluconate + NADP+ <=> D-Ribulose 5-phosphate + CO2 + NADPH + H+ (R01528, EC 1.1.1.44). Catalysed by 6-phosphogluconate dehydrogenase: C2E15_13420. Alternatively: 6-Phospho-D-gluconate + NAD+ <=> D-Ribulose 5-phosphate + CO2 + NADH + H+ (R10221, EC 1.1.1.343). Catalysed by 6-phosphogluconate dehydrogenase: C2E15_13420.
Step 4: D-Ribulose 5-phosphate <=> D-Xylulose 5-phosphate (R01529, EC 5.1.3.1). Catalysed by ribulose-phosphate 3-epimerase: C2E15_01840.
Step 5: From the product of step 3: D-Ribulose 5-phosphate <=> D-Ribose 5-phosphate. D-Ribose 5-phosphate <=> D-Ribulose 5-phosphate (R01056, EC 5.3.1.6). Catalysed by ribose 5-phosphate isomerase A: C2E15_17280.
Step 6: D-Ribose 5-phosphate + D-Xylulose 5-phosphate <=> Sedoheptulose 7-phosphate + D-Glyceraldehyde 3-phosphate. Sedoheptulose 7-phosphate + D-Glyceraldehyde 3-phosphate <=> D-Ribose 5-phosphate + D-Xylulose 5-phosphate (R01641, EC 2.2.1.1). Catalysed by transketolase: C2E15_14305, C2E15_14310, C2E15_14520, C2E15_14525, tkt (C2E15_15515), tkt (C2E15_17325).
Step 7: Sedoheptulose 7-phosphate + D-Glyceraldehyde 3-phosphate <=> D-Erythrose 4-phosphate + D-Fructose 6-phosphate (R08575, EC 2.2.1.2). Catalysed by transaldolase: tal (C2E15_04035), tal (C2E15_15510).
Step 8: D-Erythrose 4-phosphate + D-Xylulose 5-phosphate <=> D-Fructose 6-phosphate + D-Glyceraldehyde 3-phosphate. D-Fructose 6-phosphate + D-Glyceraldehyde 3-phosphate <=> D-Erythrose 4-phosphate + D-Xylulose 5-phosphate (R01067, EC 2.2.1.1). Catalysed by transketolase: C2E15_14305, C2E15_14310, C2E15_14520, C2E15_14525, tkt.
Step 9: D-Fructose 6-phosphate <=> alpha-D-Glucose 6-phosphate. alpha-D-Glucose 6-phosphate <=> D-Fructose 6-phosphate (R13199, EC 5.3.1.9). Catalysed by glucose-6-phosphate isomerase: C2E15_19800.
Step 10: alpha-D-Glucose 6-phosphate <=> beta-D-Glucose 6-phosphate (R02739, EC 5.3.1.9). Catalysed by glucose-6-phosphate isomerase: C2E15_19800.

[Formaldehyde assimilation, ribulose monophosphate pathway (module M00345, partly present)]
Step 1: D-Ribulose 5-phosphate + Formaldehyde <=> D-arabino-Hex-3-ulose 6-phosphate. Reaction R05338. No gene is listed for this step.
Step 2: D-arabino-Hex-3-ulose 6-phosphate <=> D-Fructose 6-phosphate. Reaction R05339. No gene is listed for this step.
Step 3: D-Fructose 6-phosphate => D-Fructose 1,6-bisphosphate. ATP + D-Fructose 6-phosphate <=> ADP + D-Fructose 1,6-bisphosphate (R00756, EC 2.7.1.11). Catalysed by 6-phosphofructokinase 1: pfkA (C2E15_20695).
Step 4: D-Fructose 1,6-bisphosphate <=> D-Glyceraldehyde 3-phosphate. D-Fructose 1,6-bisphosphate <=> Glycerone phosphate + D-Glyceraldehyde 3-phosphate (R01068, EC 4.1.2.13). Catalysed by fructose-bisphosphate aldolase, class II: C2E15_17305.

[Further reactions]
* 2-Dehydro-3-deoxy-6-phospho-D-gluconate <=> D-Glyceraldehyde 3-phosphate + Pyruvate (R05605, EC 4.1.2.14). Catalysed by 2-dehydro-3-deoxyphosphogluconate aldolase / (4S)-4-hydroxy-2-oxoglutarate aldolase: C2E15_12165.
* D-Ribose 5-phosphate <=> 5-Phospho-alpha-D-ribose 1-diphosphate. ATP + D-Ribose 5-phosphate <=> AMP + 5-Phospho-alpha-D-ribose 1-diphosphate (R01049, EC 2.7.6.1). Catalysed by ribose-phosphate pyrophosphokinase: C2E15_09345.
* 2-Dehydro-3-deoxy-D-gluconate => 2-Dehydro-3-deoxy-6-phospho-D-gluconate. ATP + 2-Dehydro-3-deoxy-D-gluconate <=> ADP + 2-Dehydro-3-deoxy-6-phospho-D-gluconate (R01541, EC 2.7.1.45). Catalysed by 2-dehydro-3-deoxygluconokinase: C2E15_00305, C2E15_00960.
* D-Xylulose 5-phosphate => D-Glyceraldehyde 3-phosphate. D-Xylulose 5-phosphate + Orthophosphate <=> Acetyl phosphate + D-Glyceraldehyde 3-phosphate + H2O (R01621, EC 4.1.2.9). Catalysed by xylulose-5-phosphate/fructose-6-phosphate phosphoketolase: C2E15_01015.
* D-Fructose 1,6-bisphosphate => D-Fructose 6-phosphate. D-Fructose 1,6-bisphosphate + H2O <=> D-Fructose 6-phosphate + Orthophosphate (R00762, EC 3.1.3.11). Catalysed by fructose-1,6-bisphosphatase II: glpX (C2E15_20655); fructose-1,6-bisphosphatase I: C2E15_18470.
* alpha-D-Glucose 6-phosphate <=> beta-D-Fructose 6-phosphate (R02740, EC 5.3.1.9). Catalysed by glucose-6-phosphate isomerase: C2E15_19800.
* D-Gluconic acid => 6-Phospho-D-gluconate. ATP + D-Gluconic acid <=> ADP + 6-Phospho-D-gluconate (R01737, EC 2.7.1.12). Catalysed by gluconokinase: C2E15_01620.
* D-Gluconic acid <=> 2-Keto-D-gluconic acid. D-Gluconic acid + NADP+ <=> 2-Keto-D-gluconic acid + NADPH + H+ (R01739, EC 1.1.1.215). Catalysed by glyoxylate/hydroxypyruvate/2-ketogluconate reductase: C2E15_00295.
* D-Gluconic acid => 2-Keto-D-gluconic acid. D-Gluconic acid + FAD <=> 2-Keto-D-gluconic acid + FADH2 (R01741, EC 1.1.99.3). Catalysed by gluconate 2-dehydrogenase alpha chain: C2E15_01245, C2E15_19445; gluconate 2-dehydrogenase gamma chain: C2E15_01250, C2E15_19450.
* D-Ribose <=> D-Ribose 5-phosphate. ATP + D-Ribose <=> ADP + D-Ribose 5-phosphate (R01051, EC 2.7.1.15). Catalysed by ribokinase: C2E15_15555, C2E15_21100.
* alpha-D-Ribose 1-phosphate <=> D-Ribose 5-phosphate (R01057, EC 5.4.2.2, 5.4.2.7). Catalysed by phosphoglucomutase: C2E15_06600; phosphopentomutase: deoB (C2E15_03915).
* 2-Deoxy-D-ribose 1-phosphate <=> 2-Deoxy-D-ribose 5-phosphate (R02749, EC 5.4.2.7). Catalysed by phosphopentomutase: deoB.
* 2-Deoxy-D-ribose 5-phosphate <=> D-Glyceraldehyde 3-phosphate. 2-Deoxy-D-ribose 5-phosphate <=> D-Glyceraldehyde 3-phosphate + Acetaldehyde (R01066, EC 4.1.2.4). Catalysed by deoxyribose-phosphate aldolase: C2E15_03905.
* Deoxyribose <=> 2-Deoxy-D-ribose 5-phosphate. 2-Deoxy-D-ribose 5-phosphate + ADP <=> Deoxyribose + ATP (R02750, EC 2.7.1.15). Catalysed by ribokinase: C2E15_15555, C2E15_21100.
* D-Glucose => D-Glucono-1,5-lactone. D-Glucose + Ubiquinone <=> D-Glucono-1,5-lactone + Ubiquinol (R06620, EC 1.1.5.2). Catalysed by quinoprotein glucose dehydrogenase: C2E15_10400, C2E15_19375.

[Compounds on the reference map, across all species]
Pyruvate; D-Glucose; D-Fructose 6-phosphate; D-Ribose 5-phosphate; D-Glyceraldehyde 3-phosphate; 5-Phospho-alpha-D-ribose 1-diphosphate; D-Ribose; 3-Phospho-D-glycerate; D-Glucono-1,5-lactone; D-Ribulose 5-phosphate; 2-Dehydro-3-deoxy-D-gluconate; beta-D-Glucose; D-Xylulose 5-phosphate; D-Gluconic acid; D-Glycerate; D-Erythrose 4-phosphate; 6-Phospho-D-gluconate; D-Fructose 1,6-bisphosphate; D-Glyceraldehyde; alpha-D-Ribose 1-phosphate; 2-Phospho-D-glycerate; alpha-D-Glucose 6-phosphate; 2-Deoxy-D-ribose 1-phosphate; 2-Deoxy-D-ribose 5-phosphate; D-Ribose 1,5-bisphosphate; beta-D-Glucose 6-phosphate; D-Ribulose 1,5-bisphosphate; 6-Phospho-2-dehydro-D-gluconate; D-Glucono-1,5-lactone 6-phosphate; Deoxyribose; Sedoheptulose; 2-Amino-2-deoxy-D-gluconate; 2-Dehydro-3-deoxy-6-phospho-D-gluconate; Sedoheptulose 7-phosphate; D-arabino-Hex-3-ulose 6-phosphate; 2-Keto-D-gluconic acid; D-Glucosaminate-6-phosphate

[Modules complete in this genome]
* Glucuronate degradation, glucuronate => pyruvate + glyceraldehyde-3P (M00061)
* Pentose phosphate pathway (Pentose phosphate cycle) (M00004)
* PRPP biosynthesis, ribose-5P => PRPP (M00005)
* Pentose phosphate pathway, oxidative phase, glucose-6P => ribulose-5P (M00006)
* Pentose phosphate pathway, non-oxidative phase, fructose-6P => ribose-5P (M00007)
* Galacturonate degradation, bacteria, galacturonate => pyruvate + glyceraldehyde-3P (M00631)

[Related pathways]
* Glycolysis / Gluconeogenesis; Pentose and glucuronate interconversions; Galactose metabolism; Purine metabolism; Pyrimidine metabolism; Histidine metabolism; Glyoxylate and dicarboxylate metabolism; Vitamin B6 metabolism
